One subsystem of Path2Models BMID000000140310, a genome-scale metabolic model of Herpetosiphon aurantiacus (strain ATCC 23779 / DSM 785): 28 reactions and 40 genes.
The model assigns no subsystems; reactions are grouped by the KEGG pathway of their KEGG reaction, so a group may be only a fragment of its pathway. Arrows are two-way because the pipeline did not curate directions.

1. Butanoyl-CoA:oxygen 2-oxidoreductase, EC 1.3.3.6, 1.3.8.1, 1.3.8.7, 1.3.99.-, 1.3.99.2, 1.3.99.3
   H(+) + crotonoyl-CoA(4-) + FADH2 <-> H(+) + butanoyl-CoA + FAD  (intracellular)
   Genes: Haur_0958
   KEGG R01175

2. butanoyl-CoA:acetyl-CoA C-butanoyltransferase, EC 2.3.1.155, 2.3.1.16, 2.3.1.9
   CoA + 3-oxohexanoyl-CoA <-> acetyl-CoA(4-) + butanoyl-CoA  (intracellular)
   Genes: Haur_0522 or Haur_3870 or Haur_4388 or Haur_4393
   KEGG R01177

3. Hexanoyl-CoA:acetyl-CoA C-acyltransferase, EC 2.3.1.155, 2.3.1.16, 2.3.1.9
   CoA + 3-oxooctanoyl-CoA <-> acetyl-CoA(4-) + hexanoyl-CoA  (intracellular)
   Genes: Haur_4388 or Haur_4393
   KEGG R04747

4. Octanoyl-CoA:acetyl-CoA C-acyltransferase, EC 2.3.1.155, 2.3.1.16, 2.3.1.9
   CoA + 3-oxodecanoyl-CoA <-> acetyl-CoA(4-) + octanoyl-CoA(4-)  (intracellular)
   Genes: Haur_4388 or Haur_4393
   KEGG R03778

5. Decanoyl-CoA:acetyl-CoA C-acyltransferase, EC 2.3.1.155, 2.3.1.16, 2.3.1.9
   CoA + 3-oxolauroyl-CoA <-> acetyl-CoA(4-) + decanoyl-CoA  (intracellular)
   Genes: Haur_4388 or Haur_4393
   KEGG R04742

6. Lauroyl-CoA:acetyl-CoA C-acyltransferase, EC 2.3.1.155, 2.3.1.16, 2.3.1.9
   CoA + 3-oxotetradecanoyl-CoA <-> acetyl-CoA(4-) + lauroyl-CoA(4-)  (intracellular)
   Genes: Haur_4388 or Haur_4393
   KEGG R03858

7. myristoyl-CoA:acetylCoA C-myristoyltransferase, EC 2.3.1.155, 2.3.1.16, 2.3.1.9
   CoA + 3-oxopalmitoyl-CoA(4-) <-> acetyl-CoA(4-) + myristoyl-CoA(4-)  (intracellular)
   Genes: Haur_4388 or Haur_4393
   KEGG R03991

8. Acetyl-CoA:acetyl-CoA C-acetyltransferase, EC 2.3.1.16, 2.3.1.9
   CoA + acetoacetyl-CoA(4-) <-> 2 acetyl-CoA(4-)  (intracellular)
   Genes: Haur_0522 or Haur_3870
   KEGG R00238

9. Tetradecanoyl-CoA:(acceptor) 2,3-oxidoreductase, EC 1.3.3.6, 1.3.8.7, 1.3.8.8, 1.3.8.9, 1.3.99.-, 1.3.99.13, 1.3.99.3
   H(+) + myristoyl-CoA(4-) + FAD <-> H(+) + FADH2 + trans-tetradec-2-enoyl-CoA  (intracellular)
   Genes: Haur_0958
   KEGG R03990

10. Lauroyl-CoA:(acceptor) 2,3-oxidoreductase, EC 1.3.3.6, 1.3.8.7, 1.3.8.8, 1.3.99.-, 1.3.99.13, 1.3.99.3
   H(+) + lauroyl-CoA(4-) + FAD <-> H(+) + FADH2 + trans-dodec-2-enoyl-CoA(4-)  (intracellular)
   Genes: Haur_0958
   KEGG R03857

11. Decanoyl-CoA:(acceptor) 2,3-oxidoreductase, EC 1.3.3.6, 1.3.8.7, 1.3.8.8, 1.3.99.-, 1.3.99.13, 1.3.99.3
   H(+) + FADH2 + trans-dec-2-enoyl-CoA <-> H(+) + decanoyl-CoA + FAD  (intracellular)
   Genes: Haur_0958
   KEGG R04754

12. Octanoyl-CoA:oxygen 2-oxidoreductase, EC 1.3.3.6, 1.3.8.7, 1.3.8.8, 1.3.99.-, 1.3.99.13, 1.3.99.3
   H(+) + octanoyl-CoA(4-) + FAD <-> H(+) + FADH2 + trans-oct-2-enoyl-CoA  (intracellular)
   Genes: Haur_0958
   KEGG R03777

13. Hexanoyl-CoA:(acceptor) 2,3-oxidoreductase, EC 1.3.3.6, 1.3.8.1, 1.3.8.7, 1.3.8.8, 1.3.99.-, 1.3.99.13, 1.3.99.2, 1.3.99.3
   H(+) + FADH2 + trans-hex-2-enoyl-CoA <-> H(+) + hexanoyl-CoA + FAD  (intracellular)
   Genes: Haur_0958
   KEGG R04751

14. Glutaryl-CoA:(acceptor) 2,3-oxidoreductase (decarboxylating), EC 1.3.8.6, 1.3.99.7
   H(+) + CO(2) + crotonoyl-CoA(4-) + FADH2 <-> 2 H(+) + glutaryl-CoA(5-) + FAD  (intracellular)
   Genes: Haur_3470
   KEGG R02487

15. Fatty acid,reduced-flaboprotein:oxygen oxidoreductase (RH-hydroxylating or -epoxidizing), EC 1.14.14.1
   2-hydroxy fatty acid + H2O + an oxidized flavoprotein <-> a reduced flavoprotein + dioxygen + fatty acid anion  (intracellular)
   Genes: Haur_2522
   KEGG R04121

16. Aldehyde:NAD+ oxidoreductase, EC 1.2.1.3, 1.2.1.5
   H2O + aldehyde + NAD(+) <-> 2 H(+) + NADH(2-) + fatty acid anion  (intracellular)
   Genes: Haur_1159 or Haur_2524 or Haur_3788 or Haur_3794 or Haur_3867 or MetaCyc_GHYA_1181_MONOMER or MetaCyc_GHYA_2532_MONOMER or MetaCyc_GHYA_2552_MONOMER or MetaCyc_GHYA_3830_MONOMER or MetaCyc_GHYA_3836_MONOMER or MetaCyc_GHYA_3909_MONOMER
   KEGG R00538, R00631

17. (S)-3-Hydroxybutanoyl-CoA:NAD+ oxidoreductase, EC 1.1.1.157, 1.1.1.211, 1.1.1.35
   H(+) + NADH(2-) + acetoacetyl-CoA(4-) <-> (S)-3-hydroxybutanoyl-CoA(4-) + NAD(+)  (intracellular)
   Genes: Haur_4394 or Haur_1203 or Haur_3968
   KEGG R01975

18. (S)-3-Hydroxybutanoyl-CoA hydro-lyase, EC 4.2.1.-, 4.2.1.116, 4.2.1.17, 4.2.1.55
   H2O + crotonoyl-CoA(4-) <-> (S)-3-hydroxybutanoyl-CoA(4-)  (intracellular)
   Genes: Haur_1202 or MetaCyc_GHYA_853_MONOMER or MetaCyc_GHYA_867_MONOMER or MetaCyc_GHYA_1224_MONOMER or MetaCyc_GHYA_4288_MONOMER
   KEGG R03026

19. (S)-hydroxyhexanoyl-CoA:NAD+ oxidoreductase, EC 1.1.1.211, 1.1.1.35
   H(+) + NADH(2-) + 3-oxohexanoyl-CoA <-> (S)-3-hydroxyhexanoyl-CoA + NAD(+)  (intracellular)
   Genes: Haur_4394
   KEGG R04748

20. (S)-hydroxyoctanoyl-CoA:NAD+ oxidoreductase, EC 1.1.1.211, 1.1.1.35
   H(+) + NADH(2-) + 3-oxooctanoyl-CoA <-> (S)-3-hydroxyoctanoyl-CoA + NAD(+)  (intracellular)
   Genes: Haur_4394
   KEGG R04745

21. (S)-hydroxydecanoyl-CoA:NAD+ oxidoreductase, EC 1.1.1.211, 1.1.1.35
   H(+) + NADH(2-) + 3-oxodecanoyl-CoA <-> (S)-3-hydroxydecanoyl-CoA + NAD(+)  (intracellular)
   Genes: Haur_4394
   KEGG R04743

22. (S)-Hydroxydecanoyl-CoA hydro-lyase, EC 4.2.1.17, 4.2.1.74
   H2O + trans-dec-2-enoyl-CoA <-> (S)-3-hydroxydecanoyl-CoA  (intracellular)
   Genes: MetaCyc_GHYA_853_MONOMER or MetaCyc_GHYA_867_MONOMER or MetaCyc_GHYA_1224_MONOMER or MetaCyc_GHYA_4288_MONOMER
   KEGG R04744

23. (S)-3-hydroxydodecanoyl-CoA:NAD+ oxidoreductase, EC 1.1.1.211, 1.1.1.35
   H(+) + NADH(2-) + 3-oxolauroyl-CoA <-> (S)-3-hydroxylauroyl-CoA + NAD(+)  (intracellular)
   Genes: Haur_4394
   KEGG R04741

24. primary_alcohol:NAD+ oxidoreductase, EC 1.1.1.1, 1.1.1.71
   H(+) + NADH(2-) + aldehyde <-> NAD(+) + a primary alcohol  (intracellular)
   Genes: Haur_4348 or MetaCyc_GHYA_341_MONOMER or MetaCyc_GHYA_726_MONOMER or MetaCyc_GHYA_1525_MONOMER or MetaCyc_GHYA_1526_MONOMER or MetaCyc_GHYA_1553_MONOMER or MetaCyc_GHYA_1753_MONOMER or MetaCyc_GHYA_2911_MONOMER or MetaCyc_GHYA_2983_MONOMER or MetaCyc_GHYA_3936_MONOMER or MetaCyc_GHYA_3947_MONOMER
   KEGG R00623, R07326

25. (S)-3-Hydroxytetradecanoyl-CoA:NAD+ oxidoreductase, EC 1.1.1.211, 1.1.1.35
   H(+) + NADH(2-) + 3-oxotetradecanoyl-CoA <-> (S)-3-hydroxytetradecanoyl-CoA + NAD(+)  (intracellular)
   Genes: Haur_4394
   KEGG R04739

26. (S)-3-Hydroxyhexadecanoyl-CoA:NAD+ oxidoreductase, EC 1.1.1.211, 1.1.1.35
   H(+) + NADH(2-) + 3-oxopalmitoyl-CoA(4-) <-> NAD(+) + (S)-3-hydroxypalmitoyl-CoA  (intracellular)
   Genes: Haur_4394
   KEGG R04737

27. Palmitoyl-CoA:oxygen 2-oxidoreductase, EC 1.3.3.6, 1.3.8.7, 1.3.8.8, 1.3.8.9, 1.3.99.-, 1.3.99.13, 1.3.99.3
   H(+) + palmitoyl-CoA + FAD <-> H(+) + FADH2 + (E)-hexadec-2-enoyl-CoA  (intracellular)
   Genes: Haur_0958
   KEGG R01279

28. Palmitate:CoA ligase (AMP-forming), EC 6.2.1.12, 6.2.1.3
   diphosphate(3-) + AMP + palmitoyl-CoA <-> palmitate + CoA + ATP  (intracellular)
   Genes: Haur_3729 or Haur_4238 or Haur_4351
   KEGG R01280

Subsystem: Fatty acid degradation